L-alanine degradation via transaminase pathway in Baudoinia panamericana UAMH 10762

Class: Amino-acid degradation. Proteins placed by automatic annotation (unreviewed entries).

Other members. Genes: BAUCODRAFT_63743 (M2NKS7)
